A KEGG organism pathway
Organism: Acaryochloris sp. 'Moss Beach' (Prokaryotes > Bacteria > Cyanobacteriota > Acaryochloris)
The steps and any description are KEGG's general ones. This genome's genes are matched to them by orthology.

Reactions
  Succinate semialdehyde => Succinate. Succinate semialdehyde + NAD+ + H2O <=> Succinate + NADH + H+ (R00713, EC 1.2.1.16). Catalysed by succinate-semialdehyde dehydrogenase / glutarate-semialdehyde dehydrogenase: HRE53_07145.
  Succinate semialdehyde => Succinate. Succinate semialdehyde + NADP+ + H2O <=> Succinate + NADPH + H+ (R00714, EC 1.2.1.16, 1.2.1.79). Catalysed by succinate-semialdehyde dehydrogenase / glutarate-semialdehyde dehydrogenase: HRE53_07145.
  L-Glutamate <=> Ammonia + 2-Oxoglutarate. L-Glutamate + NADP+ + H2O <=> 2-Oxoglutarate + Ammonia + NADPH + H+ (R00248, EC 1.4.1.13, 1.4.1.4). Catalysed by glutamate dehydrogenase (NADP+): HRE53_13090; glutamate synthase (NADPH) small chain: gltD (HRE53_25150).
  L-Glutamine + 2-Oxoglutarate => L-Glutamate. 2 L-Glutamate + NADP+ <=> L-Glutamine + 2-Oxoglutarate + NADPH + H+ (R00114, EC 1.4.1.13). Catalysed by glutamate synthase (NADPH) small chain: gltD.
  L-Glutamate => L-Glutamine. ATP + L-Glutamate + Ammonia <=> ADP + Orthophosphate + L-Glutamine (R00253, EC 6.3.1.2). Catalysed by glutamine synthetase: glnA (HRE53_05560), HRE53_00520.
  L-Glutamine => Ammonia + L-Glutamate. L-Glutamine + H2O <=> L-Glutamate + Ammonia (R00256, EC 3.5.1.2, 6.3.5.5). Catalysed by glutaminase: glsA (HRE53_25670); carbamoyl-phosphate synthase large subunit: carB (HRE53_23075); carbamoyl-phosphate synthase small subunit: carA (HRE53_20605); phosphoribosylformylglycinamidine synthase subunit PurQ / glutaminase: purQ (HRE53_05305).
  L-Glutamine => Carbamoyl phosphate. 2 ATP + L-Glutamine + HCO3- + H2O <=> 2 ADP + Orthophosphate + L-Glutamate + Carbamoyl phosphate (R00575, EC 6.3.5.5). Catalysed by carbamoyl-phosphate synthase large subunit: carB; carbamoyl-phosphate synthase small subunit: carA.
  L-Glutamine => D-Glucosamine 6-phosphate. L-Glutamine + D-Fructose 6-phosphate <=> L-Glutamate + D-Glucosamine 6-phosphate (R00768, EC 2.6.1.16). Catalysed by glutamine---fructose-6-phosphate transaminase (isomerizing): glmS (HRE53_19585).
  L-Glutamine => 5-Phosphoribosylamine. 5-Phosphoribosylamine + Diphosphate + L-Glutamate <=> L-Glutamine + 5-Phospho-alpha-D-ribose 1-diphosphate + H2O (R01072, EC 2.4.2.14). Catalysed by amidophosphoribosyltransferase: HRE53_10585.
  Pyruvate => L-Alanine. L-Alanine + NAD+ + H2O <=> Pyruvate + Ammonia + NADH + H+ (R00396, EC 1.4.1.1). Catalysed by alanine dehydrogenase: ald (HRE53_18305).
  L-Alanine => Pyruvate. L-Alanine + Glyoxylate <=> Pyruvate + Glycine (R00369, EC 2.6.1.44). Catalysed by alanine-glyoxylate transaminase / serine-glyoxylate transaminase / serine-pyruvate transaminase: HRE53_09005.
  L-Aspartate <=> Oxaloacetate. L-Aspartate + 2-Oxoglutarate <=> Oxaloacetate + L-Glutamate (R00355, EC 2.6.1.1). Catalysed by aspartate aminotransferase: HRE53_10200.
  L-Asparagine => L-Aspartate. L-Asparagine + H2O <=> L-Aspartate + Ammonia (R00485, EC 3.5.1.1). Catalysed by L-asparaginase: HRE53_13950; L-asparaginase / beta-aspartyl-peptidase: HRE53_03245.
  N-Acetyl-L-aspartate => L-Aspartate. N-Acetyl-L-aspartate + H2O <=> Acetate + L-Aspartate (R00488, EC 3.5.1.15). Catalysed by aspartoacylase: HRE53_09165, HRE53_25050.
  L-Aspartate <=> L-Asparagine. ATP + L-Aspartate + L-Glutamine + H2O <=> AMP + Diphosphate + L-Asparagine + L-Glutamate (R00578, EC 6.3.5.4). Catalysed by asparagine synthase (glutamine-hydrolysing): HRE53_07385, asnB (HRE53_24505), asnB (HRE53_25660).
  L-Aspartate => N6-(1,2-Dicarboxyethyl)-AMP. GTP + IMP + L-Aspartate <=> GDP + Orthophosphate + N6-(1,2-Dicarboxyethyl)-AMP (R01135, EC 6.3.4.4). Catalysed by adenylosuccinate synthase: HRE53_23010.
  N6-(1,2-Dicarboxyethyl)-AMP => Fumarate. N6-(1,2-Dicarboxyethyl)-AMP <=> Fumarate + AMP (R01083, EC 4.3.2.2). Catalysed by adenylosuccinate lyase: HRE53_20725.
  L-Aspartate => N-Carbamoyl-L-aspartate. Carbamoyl phosphate + L-Aspartate <=> Orthophosphate + N-Carbamoyl-L-aspartate (R01397, EC 2.1.3.2). Catalysed by aspartate carbamoyltransferase catalytic subunit: HRE53_07245.
  L-Aspartate => N-(L-Arginino)succinate. ATP + L-Citrulline + L-Aspartate <=> AMP + Diphosphate + N-(L-Arginino)succinate (R01954, EC 6.3.4.5). Catalysed by argininosuccinate synthase: HRE53_18590.
  N-(L-Arginino)succinate => Fumarate. N-(L-Arginino)succinate <=> Fumarate + L-Arginine (R01086, EC 4.3.2.1). Catalysed by argininosuccinate lyase: argH (HRE53_17950).

The pathway described above: Alanine, aspartate and glutamate metabolism - Acaryochloris sp. 'Moss Beach'
KEGG pathway acam00250
Class: Metabolism > Amino acid metabolism
